IMP biosynthesis via de novo pathway in Psychrobacillus vulpis

Class: Purine metabolism. Proteins placed by automatic annotation (unreviewed entries).

Sub-pathway: IMP from 5-formamido-1-(5-phospho-D-ribosyl)imidazole-4-carboxamide
Step 1 of 1: IMP cyclohydrolase (EC 3.5.4.10); phosphoribosylaminoimidazolecarboxamide formyltransferase (EC 2.1.2.3). Genes: purH (FG384_17330, A0A544TJQ4)
  IMP + H2O = 5-formamido-1-(5-phospho-D-ribosyl)imidazole-4-carboxamide [RHEA:18445]
  (6R)-10-formyltetrahydrofolate + 5-amino-1-(5-phospho-beta-D-ribosyl)imidazole-4-carboxamide = 5-formamido-1-(5-phospho-D-ribosyl)imidazole-4-carboxamide + (6S)-5,6,7,8-tetrahydrofolate [RHEA:22192]

Sub-pathway: N(1)-(5-phospho-D-ribosyl)glycinamide from 5-phospho-alpha-D-ribose 1-diphosphate
Step 1 of 2: amidophosphoribosyltransferase (EC 2.4.2.14). Genes: purF (FG384_17315, A0A544TJT2)
  5-phospho-beta-D-ribosylamine + L-glutamate + diphosphate = 5-phospho-alpha-D-ribose 1-diphosphate + L-glutamine + H2O [RHEA:14905]
Step 2 of 2: phosphoribosylamine--glycine ligase (EC 6.3.4.13). Genes: purD (FG384_17335, A0A544TJS0)
  5-phospho-beta-D-ribosylamine + glycine + ATP = N(1)-(5-phospho-beta-D-ribosyl)glycinamide + ADP + phosphate + H(+) [RHEA:17453]

Sub-pathway: N(2)-formyl-N(1)-(5-phospho-D-ribosyl)glycinamide from N(1)-(5-phospho-D-ribosyl)glycinamide (10-formyl THF route)
Step 1 of 1: phosphoribosylglycinamide formyltransferase 1 (EC 2.1.2.2). Genes: purN (FG384_17325, A0A544TJR5)
  N(1)-(5-phospho-beta-D-ribosyl)glycinamide + (6R)-10-formyltetrahydrofolate = N(2)-formyl-N(1)-(5-phospho-beta-D-ribosyl)glycinamide + (6S)-5,6,7,8-tetrahydrofolate + H(+) [RHEA:15053]

Sub-pathway: 5-amino-1-(5-phospho-D-ribosyl)imidazole from N(2)-formyl-N(1)-(5-phospho-D-ribosyl)glycinamide
Step 1 of 2: phosphoribosylformylglycinamidine synthase (EC 6.3.5.3). Genes: purS (FG384_17300, A0A544TJR6), purL (FG384_17310, A0A544TJU5)
  N(2)-formyl-N(1)-(5-phospho-beta-D-ribosyl)glycinamide + L-glutamine + ATP + H2O = 2-formamido-N(1)-(5-O-phospho-beta-D-ribosyl)acetamidine + L-glutamate + ADP + phosphate + H(+) [RHEA:17129]
Step 1 of 2: phosphoribosylformylglycinamidine synthase (EC 6.3.5.3); glutaminase (EC 3.5.1.2). Genes: purQ (FG384_17305, A0A544TJP2)
  N(2)-formyl-N(1)-(5-phospho-beta-D-ribosyl)glycinamide + L-glutamine + ATP + H2O = 2-formamido-N(1)-(5-O-phospho-beta-D-ribosyl)acetamidine + L-glutamate + ADP + phosphate + H(+) [RHEA:17129]
  L-glutamine + H2O = L-glutamate + NH4(+) [RHEA:15889]
Step 2 of 2: phosphoribosylformylglycinamidine cyclo-ligase (EC 6.3.3.1). Genes: purM (FG384_17320, A0A544TJP7)
  2-formamido-N(1)-(5-O-phospho-beta-D-ribosyl)acetamidine + ATP = 5-amino-1-(5-phospho-beta-D-ribosyl)imidazole + ADP + phosphate + H(+) [RHEA:23032]

Sub-pathway: 5-amino-1-(5-phospho-D-ribosyl)imidazole-4-carboxylate from 5-amino-1-(5-phospho-D-ribosyl)imidazole (N5-CAIR route)
Step 1 of 2: 5-(carboxyamino)imidazole ribonucleotide synthase (EC 6.3.4.18). Genes: purK (FG384_17285, A0A544TJQ5)
  5-amino-1-(5-phospho-beta-D-ribosyl)imidazole + hydrogencarbonate + ATP = 5-carboxyamino-1-(5-phospho-D-ribosyl)imidazole + ADP + phosphate + 2 H(+) [RHEA:19317]
Step 2 of 2: 5-(carboxyamino)imidazole ribonucleotide mutase (EC 5.4.99.18). Genes: purE (FG384_17280, A0A544TJP4)
  5-carboxyamino-1-(5-phospho-D-ribosyl)imidazole + H(+) = 5-amino-1-(5-phospho-D-ribosyl)imidazole-4-carboxylate [RHEA:13193]

Sub-pathway: 5-amino-1-(5-phospho-D-ribosyl)imidazole-4-carboxamide from 5-amino-1-(5-phospho-D-ribosyl)imidazole-4-carboxylate
Step 1 of 2: phosphoribosylaminoimidazolesuccinocarboxamide synthase (EC 6.3.2.6). Genes: purC (FG384_17295, A0A544TJN2), FG384_16785 (A0A544TKQ3)
  5-amino-1-(5-phospho-D-ribosyl)imidazole-4-carboxylate + L-aspartate + ATP = (2S)-2-[5-amino-1-(5-phospho-beta-D-ribosyl)imidazole-4-carboxamido]succinate + ADP + phosphate + 2 H(+) [RHEA:22628]
Step 2 of 2: adenylosuccinate lyase (EC 4.3.2.2). Genes: purB (FG384_17290, A0A544TJP0)
  N(6)-(1,2-dicarboxyethyl)-AMP = fumarate + AMP [RHEA:16853]
  (2S)-2-[5-amino-1-(5-phospho-beta-D-ribosyl)imidazole-4-carboxamido]succinate = 5-amino-1-(5-phospho-beta-D-ribosyl)imidazole-4-carboxamide + fumarate [RHEA:23920]
